Organism: Anthoceros agrestis
Source: MapMan bin assignment (PLAZA 5.0)

E1 2-oxoisovalerate subcomplex (2):
AagrBONN_evm.TU.Sc2ySwM_117.1861, AagrBONN_evm.TU.Sc2ySwM_362.2021

Lipoamide acyltransferase component E2 (1):
AagrBONN_evm.TU.Sc2ySwM_344.4087

Dihydrolipoamide component E3 (1):
AagrBONN_evm.TU.Sc2ySwM_117.3096

MapMan bin: Amino acid metabolism > degradation > branched-chain amino acid > branched-chain alpha-keto acid dehydrogenase complex
Identifier: 4.2.7.2
Parent bin: Amino acid metabolism > degradation > branched-chain amino acid
Child terms with annotated genes: Amino acid metabolism > degradation > branched-chain amino acid > branched-chain alpha-keto acid dehydrogenase complex > E1 2-oxoisovalerate dehydrogenase subcomplex (2); Amino acid metabolism > degradation > branched-chain amino acid > branched-chain alpha-keto acid dehydrogenase complex > lipoamide acyltransferase component E2 (1); Amino acid metabolism > degradation > branched-chain amino acid > branched-chain alpha-keto acid dehydrogenase complex > dihydrolipoamide dehydrogenase component E3 (1)
